Novobiocin biosynthesis - Enterobacter quasiroggenkampii
KEGG pathway equ00401
Organism: Enterobacter quasiroggenkampii (Prokaryotes > Bacteria > Enterobacteria > Enterobacter)
Derived from the reference map by orthology, which does not show that the pathway is active here.
Class: Metabolism > Biosynthesis of other secondary metabolites

## Reactions
  L-Tyrosine <=> 3-(4-Hydroxyphenyl)pyruvate. L-Tyrosine + 2-Oxoglutarate <=> 3-(4-Hydroxyphenyl)pyruvate + L-Glutamate (R00734, EC 2.6.1.1, 2.6.1.57, 2.6.1.9). Catalysed by aspartate aminotransferase: aspC (OM418_07355); histidinol-phosphate aminotransferase: hisC (OM418_14195); aromatic-amino-acid transaminase: tyrB (OM418_01520).
  Prephenate => 3-(4-Hydroxyphenyl)pyruvate. Prephenate + NAD+ <=> 3-(4-Hydroxyphenyl)pyruvate + CO2 + NADH + H+ (R01728, EC 1.3.1.12). Catalysed by chorismate mutase / prephenate dehydrogenase: tyrA (OM418_16750).
